Phosphatidylglycerol biosynthesis in Puccinia striiformis

Class: Phospholipid metabolism. Proteins placed by automatic annotation (unreviewed entries).

Sub-pathway: phosphatidylglycerol from CDP-diacylglycerol
Step 1 of 2: CDP-diacylglycerol--glycerol-3-phosphate 1-phosphatidyltransferase (EC 2.7.8.5). Genes: PSHT_14897 (A0A2S4UHQ9), PSTT_07064 (A0A2S4VI39), PSHT_07054 (A0A2S4W221)
  a CDP-1,2-diacyl-sn-glycerol + sn-glycerol 3-phosphate = a 1,2-diacyl-sn-glycero-3-phospho-(1'-sn-glycero-3'-phosphate) + CMP + H(+) [RHEA:12593]
